Glycosphingolipid biosynthesis - ganglio series - Drosophila yakuba
KEGG pathway dya00604
Organism: Drosophila yakuba (Eukaryotes > Animals > Insects > Diptera)
The steps and any description are KEGG's general ones. This genome's genes are matched to them by orthology.
Class: Metabolism > Glycan biosynthesis and metabolism

## Reactions
* GM1 => GM2. GM1 + H2O <=> GM2 + D-Galactose (R06010, EC 3.2.1.23). Catalysed by beta-galactosidase: Dyak_GE18961, Dyak_GE26154.
* GM2 => GM3. GM2 + H2O <=> GM3 + N-Acetyl-D-galactosamine (R06004, EC 3.2.1.52). Catalysed by hexosaminidase: Dyak_GE15800, Dyak_GE21437.

## Other genes on the map
* Dyak_GE19875: uncharacterized protein [K03372; EC 2.3.1.-]
